Sphingolipid metabolism - Solimonas sp. K1W22B-7
KEGG pathway sok00600
Organism: Solimonas sp. K1W22B-7 (Prokaryotes > Bacteria > other Gammaproteobacteria > Solimonas)
Derived from the reference map by orthology, which does not show that the pathway is active here.
Only part of this genome's gene assignments is listed here.
Class: Metabolism > Lipid metabolism

Reactions:
N-Acylsphingosine => Sphingosine. N-Acylsphingosine + H2O <=> Fatty acid + Sphingosine (R01494, EC 3.5.1.23). Catalysed by neutral ceramidase: D0B54_14460.
Dihydroceramide => Sphinganine. Dihydroceramide + H2O <=> Fatty acid + Sphinganine (R06518, EC 3.5.1.23). Catalysed by neutral ceramidase: D0B54_14460.
Phytoceramide => Phytosphingosine. Phytoceramide + H2O <=> Fatty acid + Phytosphingosine (R06528, EC 3.5.1.23). Catalysed by neutral ceramidase: D0B54_14460.
Gangliotriaosylceramide-II3 sulfate => Lactosylceramide sulfate. Gangliotriaosylceramide-II3 sulfate + H2O <=> Lactosylceramide sulfate + N-Acetyl-D-galactosamine (R12963, EC 3.2.1.52). Catalysed by hexosaminidase: D0B54_08655.
Globoside => alpha-D-Galactosyl-(1->4)-beta-D-galactosyl-(1->4)-beta-D-glucosyl-(1<->1)-ceramide. alpha-D-Galactosyl-(1->4)-beta-D-galactosyl-(1->4)-beta-D-glucosyl-(1<->1)-ceramide + N-Acetyl-D-galactosamine <=> Globoside + H2O (R04184, EC 3.2.1.52). Catalysed by hexosaminidase: D0B54_08655.
N-Acetyl-D-galactosaminyl-(N-acetylneuraminyl)-D-galactosyl-D-glucosylceramide => GM3. N-Acetyl-D-galactosaminyl-(N-acetylneuraminyl)-D-galactosyl-D-glucosylceramide + H2O <=> GM3 + N-Acetyl-D-galactosamine (R04586, EC 3.2.1.52). Catalysed by hexosaminidase: D0B54_08655.
GA2 => Lactosylceramide. GA2 + H2O <=> Lactosylceramide + N-Acetyl-D-galactosamine (R03492, EC 3.2.1.52). Catalysed by hexosaminidase: D0B54_08655.
